# Quorum sensing - Virgibacillus salidurans
KEGG pathway vik02024
Organism: Virgibacillus salidurans (Prokaryotes > Bacteria > Bacilli > Virgibacillus)
Derived from the reference map by orthology, which does not show that the pathway is active here.
Class: Cellular Processes > Cellular community - prokaryotes

Interactions and regulation (reference wiring, genes placed by orthology)
- KFZ58_06625 [luxS] is linked to R-THMF (relation type not given).

Genes
- KFZ58_06625: S-ribosylhomocysteine lyase [K07173; EC 4.4.1.21]
- hfq (KFZ58_09220): RNA chaperone Hfq [K03666]
- trpE (KFZ58_02770): anthranilate synthase component I [K01657; EC 4.1.3.27]
- KFZ58_02765: aminodeoxychorismate/anthranilate synthase component II [K01658; EC 4.1.3.27]
- KFZ58_11295: long-chain-fatty-acid--CoA ligase [K01897; EC 6.2.1.3]
- KFZ58_14045: long-chain fatty acid--CoA ligase [K01897; EC 6.2.1.3]
- KFZ58_14130: AMP-binding protein [K01897; EC 6.2.1.3]
- KFZ58_14180: long-chain fatty acid--CoA ligase [K01897; EC 6.2.1.3]
- ribD (KFZ58_05000): bifunctional diaminohydroxyphosphoribosylaminopyrimidine deaminase/5-amino-6-(5-phosphoribosylamino)uracil reductase RibD [K11752; EC 3.5.4.26, 1.1.1.193]
- KFZ58_17470: peptide ABC transporter substrate-binding protein [K15580]
- KFZ58_17465: ABC transporter permease [K15581]
- KFZ58_17460: ABC transporter permease subunit [K15582]
- KFZ58_17455: ABC transporter ATP-binding protein [K15583]
- KFZ58_17450: ATP-binding cassette domain-containing protein [K10823]
- KFZ58_03290: ABC transporter substrate-binding protein [K02035]
- KFZ58_13715: oligopeptide ABC transporter substrate-binding protein [K02035]
- KFZ58_14585: glutathione ABC transporter substrate-binding protein [K02035]
- KFZ58_16415: glutathione ABC transporter substrate-binding protein [K02035]
- KFZ58_03295: ABC transporter permease [K02033]
- KFZ58_04640: ABC transporter permease [K02033]
- KFZ58_12855: ABC transporter permease [K02033]
- KFZ58_13725: ABC transporter permease [K02033]
- KFZ58_17490: ABC transporter permease [K02033]
- KFZ58_03300: ABC transporter permease [K02034]
- KFZ58_04635: ABC transporter permease [K02034]
- KFZ58_12850: ABC transporter permease [K02034]
- KFZ58_13720: ABC transporter permease [K02034]
- KFZ58_17485: ABC transporter permease [K02034]
- KFZ58_04655: ABC transporter ATP-binding protein [K02031]
- KFZ58_12870: ABC transporter ATP-binding protein [K02031]
- KFZ58_13735: ABC transporter ATP-binding protein [K02031]
- KFZ58_17495: ABC transporter ATP-binding protein [K02031]
- KFZ58_03310: ATP-binding cassette domain-containing protein [K02032]
- KFZ58_04650: dipeptide ABC transporter ATP-binding protein [K02032]
- KFZ58_12865: dipeptide ABC transporter ATP-binding protein [K02032]
- KFZ58_13730: ABC transporter ATP-binding protein [K02032]
- KFZ58_16605: ATP-binding cassette domain-containing protein [K02032]
- KFZ58_17500: dipeptide ABC transporter ATP-binding protein [K02032]
- spoIIIJ (KFZ58_19050): YidC family membrane integrase SpoIIIJ [K03217]
- KFZ58_06910: competence protein ComK [K02250]
- KFZ58_16545: competence protein ComK [K02250]
- secDF (KFZ58_10950): protein translocase subunit SecDF [K12257]
- secE (KFZ58_00740): preprotein translocase subunit SecE [K03073]
- secG (KFZ58_12685): preprotein translocase subunit SecG [K03075]
- secY (KFZ58_00915): preprotein translocase subunit SecY [K03076]
- yajC (KFZ58_10980): preprotein translocase subunit YajC [K03210]
- secA (KFZ58_13050): preprotein translocase subunit SecA [K03070; EC 7.4.2.8]
- ftsY (KFZ58_08695): signal recognition particle-docking protein FtsY [K03110]
- ffh (KFZ58_08705): signal recognition particle protein [K03106; EC 3.6.5.4]
- KFZ58_13150: response regulator transcription factor [K07692]
- spo0A (KFZ58_10125): sporulation transcription factor Spo0A [K07699]
- KFZ58_18825: peptidase M4 family protein [K08777; EC 3.4.24.-]
